Transport, Outer Membrane Porin in Buchnera aphidicola Schlechtendalia chinensis SC
Subsystem of EMBL GEMs Buchnera aphidicola Schlechtendalia chinensis SC, a genome-scale metabolic model of Buchnera aphidicola Schlechtendalia chinensis SC. It holds 15 reactions and 1 gene.
The model file names no subsystems; reactions are grouped by the subsystem or pathway that their identifiers have in BiGG, VMH, KEGG or MetaCyc, so a group may be only a fragment of its pathway.

reaction | equation | compartment | EC | gene rule | PMID
LalaDgluMdap (tripeptide) transport via diffusion (extracellular to periplasm) | L-alanine-D-glutamate-meso-2,6-diaminoheptanedioate [extracellular space] ⇌ L-alanine-D-glutamate-meso-2,6-diaminoheptanedioate [periplasm] | several | - | - | -
N-Acetyl-D-glucosamine transport via diffusion (extracellular to periplasm) | N-Acetyl-D-glucosamine [extracellular space] ⇌ N-Acetyl-D-glucosamine [periplasm] | several | - | - | -
O-Acetyl-L-serine transport via diffusion (extracellular to periplasm) | O-Acetyl-L-serine [extracellular space] ⇌ O-Acetyl-L-serine [periplasm] | several | - | - | -
Aminoimidazole riboside transport via diffusion extracellular to periplasm | Aminoimidazole-riboside [extracellular space] ⇌ Aminoimidazole-riboside [periplasm] | several | - | - | -
D-alanyl-D-alanine (DalaDala) transport via diffusion (extracellular to periplasm) | D-Alanyl-D-alanine [extracellular space] ⇌ D-Alanyl-D-alanine [periplasm] | several | - | - | -
GlcNAc-anhMurNAc transport via diffusion (extracellular to periplasm) | N-Acetyl-D-glucosamine(anhydrous)N-Acetylmuramic acid [extracellular space] ⇌ N-Acetyl-D-glucosamine(anhydrous)N-Acetylmuramic acid [periplasm] | several | - | - | -
Cobalt (Co+2) transport via diffusion (extracellular to periplasm) | Co2+ [extracellular space] ⇌ Co2+ [periplasm] | several | - | - | -
Glucose transport via diffusion (extracellular to periplasm) | D-Glucose [extracellular space] ⇌ D-Glucose [periplasm] | several | - | - | -
Glyceraldehyde transport via diffusion (extracellular to periplasm) | D-Glyceraldehyde [extracellular space] ⇌ D-Glyceraldehyde [periplasm] | several | - | - | -
Glutathione transport via diffusion (extracellular to periplasm) | Reduced glutathione [extracellular space] ⇌ Reduced glutathione [periplasm] | several | - | - | -
H2O transport via diffusion (extracellular to periplasm) | H2O [extracellular space] ⇌ H2O [periplasm] | several | - | WP_075474180.1 (can also be spontaneous) | -
H2s transport via diffusion (extracellular to periplasm) | Hydrogen sulfide [extracellular space] ⇌ Hydrogen sulfide [periplasm] | several | - | - | -
Ammonia transport via diffusion (extracellular to periplasm) | Ammonium [extracellular space] ⇌ Ammonium [periplasm] | several | - | none (spontaneous) | -
L-Prolinylglycine transport via diffusion (extracellular to periplasm) | L-Prolinylglycine [extracellular space] ⇌ L-Prolinylglycine [periplasm] | several | - | - | -
Urea transport via diffusion (extracellular to periplasm) | Urea [extracellular space] ⇌ Urea [periplasm] | several | - | - | -